Organism: Carpinus fangiana
Source: MapMan bin assignment (PLAZA 5.0)

Genes assigned to this bin (2):
- Cfa008918
- Cfa019280

MapMan bin: Protein biosynthesis > translation elongation > eEF5 poly-P/G elongation factor activity > poly-P/G elongation factor (eEF5/eIF5A)
Identifier: 17.5.3.1
Parent bin: Protein biosynthesis > translation elongation > eEF5 poly-P/G elongation factor activity
